Glycosylphosphatidylinositol-anchor biosynthesis in Ptilorrhoa leucosticta

Class: Glycolipid biosynthesis. Proteins placed by automatic annotation (unreviewed entries).

Member: phosphatidylinositol N-acetylglucosaminyltransferase (EC 2.4.1.198). Genes: Piga (PTILEU_R07933, A0A7K8MIC8)
  a 1,2-diacyl-sn-glycero-3-phospho-(1D-myo-inositol) + UDP-N-acetyl-alpha-D-glucosamine = a 6-(N-acetyl-alpha-D-glucosaminyl)-1-(1,2-diacyl-sn-glycero-3-phospho)-1D-myo-inositol + UDP + H(+) [RHEA:14789]
Other members. Genes: Pigm (PTILEU_R06270, A0A7K8LTQ6), Pigf (PTILEU_R12007, A0A7K8LWW0), Pigk (PTILEU_R05015, A0A7K8LYP7), Pign (PTILEU_R08071, A0A7K8M1R1), Pigg (PTILEU_R09365, A0A7K8M9W2), Pigl (PTILEU_R10604, A0A7K8MA20), Pigh (PTILEU_R09672, A0A7K8MAI1), Pigw (PTILEU_R06645, A0A7K8MAI7), Pigc (PTILEU_R11329, A0A7K8MDN0), Pigv (PTILEU_R04768, A0A7K8ME04), Pigu (PTILEU_R06584, A0A7K8MEW5), Pigx (PTILEU_R04450, A0A7K8MIP8), Pigo (PTILEU_R09787, A0A7K8MNB7)
